UDP-N-acetyl-alpha-D-glucosamine biosynthesis in Bermanella marisrubri

Class: Nucleotide-sugar biosynthesis. Proteins placed by automatic annotation (unreviewed entries).

Sub-pathway: UDP-N-acetyl-alpha-D-glucosamine from N-acetyl-alpha-D-glucosamine 1-phosphate
Step 1 of 1: UDP-N-acetylglucosamine diphosphorylase (EC 2.7.7.23); glucosamine-1-phosphate N-acetyltransferase (EC 2.3.1.157). Genes: glmU (RED65_08444, Q1MZ62)
  N-acetyl-alpha-D-glucosamine 1-phosphate + UTP + H(+) = UDP-N-acetyl-alpha-D-glucosamine + diphosphate [RHEA:13509]
  alpha-D-glucosamine 1-phosphate + acetyl-CoA = N-acetyl-alpha-D-glucosamine 1-phosphate + CoA + H(+) [RHEA:13725]
